Organism: Dickeya dadantii 3937. Proteins placed by automatic annotation (unreviewed entries).

Sub-pathway: 4-aminobutanal from putrescine (transaminase route)
Step 1 of 1: putrescine--2-oxoglutarate transaminase (EC 2.6.1.82); diamine transaminase (EC 2.6.1.29). Genes: ygjG (Dda3937_02686, E0SHN1)
  putrescine + 2-oxoglutarate = 1-pyrroline + L-glutamate + H2O [RHEA:12268]
  an alkane-alpha,omega-diamine + 2-oxoglutarate = an omega-aminoaldehyde + L-glutamate [RHEA:18217]
  cadaverine + 2-oxoglutarate = 5-aminopentanal + L-glutamate [RHEA:61624]

Sub-pathway: 4-aminobutanoate from 4-aminobutanal
Step 1 of 1: aminobutyraldehyde dehydrogenase (EC 1.2.1.19). Genes: ydcW (Dda3937_02687, E0SHN0)
  4-aminobutanal + NAD(+) + H2O = 4-aminobutanoate + NADH + 2 H(+) [RHEA:19105]
  5-aminopentanal + NAD(+) + H2O = 5-aminopentanoate + NADH + 2 H(+) [RHEA:61632]

Pathway: putrescine degradation (amine and polyamine degradation) in Dickeya dadantii 3937.
